One subsystem of EMBL GEMs Anaerobacillus arseniciselenatis DSM 15340, a genome-scale metabolic model of Anaerobacillus arseniciselenatis DSM 15340: 4 reactions and 2 genes.
The model file names no subsystems; reactions are grouped by the subsystem or pathway that their identifiers have in BiGG, VMH, KEGG or MetaCyc, so a group may be only a fragment of its pathway.

- ATP + (R)-Glycerate -> 3-Phospho-D-glycerate + ADP + H+ in the cytosol. Glycerate kinase (EC 2.7.1.31), encoded by WP_071313501.1.
- Glyoxylate + H+ + NADH -> Glycolate + NAD+ in the cytosol. Glycolate dehydrogenase (NAD) (EC 1.1.1.79), encoded by WP_071313146.1.
- Glyoxylate + H+ + NADPH -> Glycolate + NADP+ in the cytosol. Glycolate dehydrogenase (NADP) (EC 1.1.1.79), encoded by WP_071313146.1.
- ATP + CoA + Oxalate -> AMP + Oxalyl-CoA + Diphosphate in the cytosol. OXACOAL (EC 6.2.1.8), no gene assigned.

Subsystem: Glyoxylate Metabolism